Metabolic network seed_Seed214092_1 of Yersinia pestis: one group of reactions.

- O-Phospho-4-hydroxy-L-threonine:2-oxoglutarate aminotransferase (rxn03445): 2-oxoglutarate + 4-(phosphooxy)-L-threonine <=> (R)-3-hydroxy-2-oxo-4-phosphooxybutanoate + L-glutamate [cytoplasm]. Genes: peg.1498
- N-Succinyl-L-2,6-diaminoheptanedioate:2-oxoglutarate amino-transferase (rxn03087): 2-oxoglutarate + N-succinyl-(2S,6S)-2,6-diaminopimelate <=> (S)-2-succinylamino-6-oxoheptanedioate + L-glutamate [cytoplasm]. Genes: peg.4098
- N2-succinyl-L-ornithine:2-oxoglutarate 5-aminotransferase (rxn02944): N(2)-succinyl-L-ornithine + 2-oxoglutarate <=> N-succinyl-L-glutamate 5-semialdehyde + L-glutamate [cytoplasm]. Genes: peg.2037
- L-Serine:pyruvate aminotransferase (rxn00422): L-alanine + 3-hydroxypyruvate <=> pyruvate + L-serine [cytoplasm]. Genes: peg.4247
- L-Valine:pyruvate aminotransferase (rxn00904): L-alanine + 3-methyl-2-oxobutanoate <=> L-valine + pyruvate [cytoplasm]. Genes: peg.4022
- pyridoxine 5'-phosphate synthase (rxn04070): 3-amino-2-oxopropyl phosphate + 1-deoxy-D-xylulose 5-phosphate => H(+) + pyridoxine 5'-phosphate + phosphate + 2 H2O [cytoplasm]. Genes: peg.2946
- L-Phenylalanine:2-oxoglutarate aminotransferase (rxn00493): 2-oxoglutarate + L-phenylalanine <=> 3-phenylpyruvate + L-glutamate [cytoplasm]. Genes: peg.1649 or peg.488
- L-tyrosine:2-oxoglutarate aminotransferase (rxn00527): 2-oxoglutarate + L-tyrosine <=> 3-(4-hydroxyphenyl)pyruvate + L-glutamate [cytoplasm]. Genes: peg.1649 or peg.488
- L-glutamine:D-fructose-6-phosphate isomerase (deaminating) (rxn00555): beta-D-fructose 6-phosphate + L-glutamine <=> alpha-D-glucosamine 6-phosphate + L-glutamate [cytoplasm]. Genes: peg.4055
- dTDP-4-amino-4,6-dideoxy-D-glucose:2-oxoglutarate aminotransferase (rxn01999): dTDP-4-dehydro-6-deoxy-alpha-D-glucose + L-glutamate <=> dTDP-4-amino-4,6-dideoxy-alpha-D-glucose + 2-oxoglutarate [cytoplasm]. Genes: peg.3823
- L-arogenate:2-oxoglutarate aminotransferase (rxn01270): L-aspartate + prephenate <=> oxaloacetate + L-arogenate [cytoplasm]. Genes: peg.488
- 4-Hydroxy-L-glutamate:2-oxoglutarate aminotransferase (rxn02339): 4-hydroxy-2-oxoglutarate + L-glutamate <=> 2-oxoglutarate + (4S)-4-hydroxy-L-glutamate [cytoplasm]. Genes: peg.778 or peg.1519
- S-Adenosyl-L-methionine:8-amino-7-oxononanoate aminotransferase (rxn02312): (7R,8S)-7,8-diammoniononanoate + S-adenosyl-4-methylsulfanyl-2-oxobutanoate <=> S-adenosyl-L-methionine + (8S)-8-amino-7-oxononanoate [cytoplasm]. Genes: peg.1275
- 3-Phosphoserine:2-oxoglutarate aminotransferase (rxn02914): O-phospho-L-serine + 2-oxoglutarate <=> 3-phosphooxypyruvate + L-glutamate [cytoplasm]. Genes: peg.1498
- L-Isoleucine:2-oxoglutarate aminotransferase (rxn01575): (S)-3-methyl-2-oxopentanoate + L-glutamate <=> L-isoleucine + 2-oxoglutarate [cytoplasm]. Genes: peg.3860
- L-Aspartate:2-oxoglutarate aminotransferase (rxn00260): L-aspartate + 2-oxoglutarate <=> oxaloacetate + L-glutamate [cytoplasm]. Genes: peg.778 or peg.1519
- L-Leucine:2-oxoglutarate aminotransferase (rxn00806): L-leucine + 2-oxoglutarate <=> 4-methyl-2-oxopentanoate + L-glutamate [cytoplasm]. Genes: peg.3860
- 4-aminobutanoate:2-oxoglutarate aminotransferase (rxn01204): 2-oxoglutarate + 4-aminobutanoate <=> succinate semialdehyde + L-glutamate [cytoplasm]. Genes: peg.2868
- N2-Acetyl-L-ornithine:2-oxoglutarate aminotransferase (rxn01637): N-acetyl-L-glutamate 5-semialdehyde + L-glutamate <=> 2-oxoglutarate + N(2)-acetyl-L-ornithine [cytoplasm]. Genes: peg.4098
- chorismate:L-glutamine aminotransferase (rxn01257): 4-amino-4-deoxychorismate + L-glutamate <=> chorismate + L-glutamine [cytoplasm]. Genes: peg.1856 or peg.341 or peg.2264
- L-Alanine:glyoxylate aminotransferase (rxn00272): L-alanine + glyoxylate <=> pyruvate + glycine [cytoplasm]. Genes: peg.4247
- 5-Amino-2-oxopentanoate:2-oxoglutarate aminotransferase (rxn02320): 2-oxoglutarate + L-histidinol phosphate <=> 3-(imidazol-4-yl)-2-oxopropyl phosphate + L-glutamate [cytoplasm]. Genes: peg.1649
- L-Valine:2-oxoglutarate aminotransferase (rxn00903): L-valine + 2-oxoglutarate <=> 3-methyl-2-oxobutanoate + L-glutamate [cytoplasm]. Genes: peg.3860

Group: Transferases: transferring nitrogenous groups (EC 2.6)
